Transport in Micromonospora narathiwatensis DSM 45248
Subsystem of EMBL GEMs Micromonospora narathiwatensis DSM 45248, a genome-scale metabolic model of Micromonospora narathiwatensis DSM 45248. It holds 87 reactions and 80 genes.
The model file names no subsystems; reactions are grouped by the subsystem or pathway that their identifiers have in BiGG, VMH, KEGG or MetaCyc, so a group may be only a fragment of its pathway.

1. 2  hydroxymethyl phenol transport inout via proton symport (2HXMPt6)
   H+ [extracellular space] + 2 Hydroxymethyl phenol [extracellular space] ⇌ H+ [cytosol] + 2 Hydroxymethyl phenol [cytosol]

2. 2 Phosphoglycolate transport inout via proton symport (2PGLYCt6)
   H+ [extracellular space] + 2-Phosphoglycolate [extracellular space] ⇌ 2-Phosphoglycolate [cytosol] + H+ [cytosol]

3. 3  AMP transport inout via proton symport (3AMPt6)
   3'-AMP [extracellular space] + H+ [extracellular space] ⇌ H+ [cytosol] + 3'-AMP [cytosol]

4. 3  CMP transport in via proton symport (3CMPt6)
   3'-cmp [extracellular space] + H+ [extracellular space] ⇌ H+ [cytosol] + 3'-cmp [cytosol]

5. Guanosine 3  phsophate transport inout via proton symport (3GMPt6)
   3'-GMP [extracellular space] + H+ [extracellular space] ⇌ H+ [cytosol] + 3'-GMP [cytosol]

6. 3  UMP transport in via proton symport (3UMPt6)
   3'-UMP [extracellular space] + H+ [extracellular space] ⇌ H+ [cytosol] + 3'-UMP [cytosol]

7. ACYSBMNt
   Acetyl-cystine-bimane [cytosol] ⇌ Acetyl-cystine-bimane [extracellular space]

8. L-alanine transport via ABC system (ALAabc)
   ATP [cytosol] + H2O [cytosol] + L-Alanine [extracellular space] → ADP [cytosol] + L-Alanine [cytosol] + H+ [cytosol] + Phosphate [cytosol]
   Genes: WP_091191620.1 and WP_091195952.1 and WP_091195960.1 and WP_091198474.1 and WP_091198476.1

9. L-arabinose transport via ABC system (ARBabc), EC 3.6.3.17
   ATP [cytosol] + H2O [cytosol] + L-Arabinose [extracellular space] → ADP [cytosol] + L-Arabinose [cytosol] + H+ [cytosol] + Phosphate [cytosol]
   Genes: WP_091196996.1

10. L-arabinose transport via proton symport (ARBt2r)
   L-Arabinose [extracellular space] + H+ [extracellular space] ⇌ L-Arabinose [cytosol] + H+ [cytosol]
   Genes: WP_091197351.1 or WP_091198441.1

11. Arbutin transport via PEPPyr PTS (ARBTpts)
   Phosphoenolpyruvate [cytosol] + Arbutin [extracellular space] → Arbutin 6-phosphate [cytosol] + Pyruvate [cytosol]

12. L aspartate reversible transport via proton symport (ASPt2r)
   L-Aspartate [extracellular space] + H+ [extracellular space] ⇌ L-Aspartate [cytosol] + H+ [cytosol]
   Genes: WP_091190670.1

13. BMNt
   Bimane [cytosol] ⇌ Bimane [extracellular space]

14. Butanesulfonate transport via ABC system (BUTSabc)
   ATP [cytosol] + H2O [cytosol] + Butanesulfonate [extracellular space] → ADP [cytosol] + H+ [cytosol] + Phosphate [cytosol] + Butanesulfonate [cytosol]

15. Calcium transport inout via proton antiporter (CAt4)
   Calcium [cytosol] + H+ [extracellular space] ⇌ H+ [cytosol] + Calcium [extracellular space]
   Genes: WP_091199164.1

16. Cadmium transport out via ABC system (CD2abc1), EC 3.6.3.46
   ATP [cytosol] + Cadmium [cytosol] + H2O [cytosol] → ADP [cytosol] + H+ [cytosol] + Phosphate [cytosol] + Cadmium [extracellular space]
   Genes: WP_091191238.1

17. Choline transport via ABC system (CHLabc)
   ATP [cytosol] + H2O [cytosol] + Choline [extracellular space] → ADP [cytosol] + Choline [cytosol] + H+ [cytosol] + Phosphate [cytosol]
   Genes: WP_091199055.1 and WP_091199057.1 and WP_091199058.1 and WP_091199060.1

18. Choline sulfate transport in via ABC system (CHOLSabc_1)
   ATP [cytosol] + H2O [cytosol] + Choline sulfate [extracellular space] → ADP [cytosol] + H+ [cytosol] + Phosphate [cytosol] + Choline sulfate [cytosol]

19. Citrate transport in via Ni complex (CITt12)
   Citrate [extracellular space] + H+ [extracellular space] + Nickel [extracellular space] → Citrate [cytosol] + H+ [cytosol] + Nickel [cytosol]

20. Cobalt (Co+2) transport via diffusion (extracellular to cytoplasm) (COBALTt5)
   Co2+ [cytosol] ⇌ Co2+ [extracellular space]
   Genes: WP_091202745.1

21. Dipeptide transport via ABC system  cgly (DIPEPabc15)
   ATP [cytosol] + H2O [cytosol] + Cys-Gly [extracellular space] → ADP [cytosol] + Cys-Gly [cytosol] + H+ [cytosol] + Phosphate [cytosol]
   Genes: WP_091198018.1 and WP_091198058.1 and WP_091198061.1 and WP_091198064.1

22. Ethanesulfonate transport via ABC system (ETHSabc)
   ATP [cytosol] + H2O [cytosol] + Ethanesulfonate [extracellular space] → ADP [cytosol] + H+ [cytosol] + Phosphate [cytosol] + Ethanesulfonate [cytosol]

23. Iron (II) transport via ABC system (FE2abc)
   ATP [cytosol] + H2O [cytosol] + Fe2+ [extracellular space] → ADP [cytosol] + Fe2+ [cytosol] + H+ [cytosol] + Phosphate [cytosol]
   Genes: WP_091197041.1

24. Ferric iron uptake, plasma membrane (FE3t)
   Fe3+ [extracellular space] → Fe3+ [cytosol]
   Genes: WP_091201378.1 and WP_091201379.1 and WP_091201381.1

25. Iron  III  dicitrate transport via ABC system (FEDCabc)
   ATP [cytosol] + H2O [cytosol] + 2 Citrate [extracellular space] + Fe3+ [extracellular space] → ADP [cytosol] + 2 Citrate [cytosol] + Fe3+ [cytosol] + H+ [cytosol] + Phosphate [cytosol]
   Genes: WP_091191469.1 and WP_091201953.1 and WP_091201955.1

26. Fumarate reversible transport via symport (FUMt2r)
   Fumarate [extracellular space] + H+ [extracellular space] ⇌ Fumarate [cytosol] + H+ [cytosol]
   Genes: WP_091191615.1

27. D-galactonate transport via proton symport, reversible (GALCTNt2r)
   D-Galactonate [extracellular space] + H+ [extracellular space] ⇌ D-Galactonate [cytosol] + H+ [cytosol]
   Genes: WP_091194281.1

28. D galactose transport in via proton symport (GALt2)
   D-Galactose [extracellular space] + H+ [extracellular space] → D-Galactose [cytosol] + H+ [cytosol]
   Genes: WP_091195222.1 or WP_091197351.1

29. D-glucose transport via ABC system (GLCabc), EC 3.6.3.17
   ATP [cytosol] + H2O [cytosol] + D-Glucose [extracellular space] → ADP [cytosol] + D-Glucose [cytosol] + H+ [cytosol] + Phosphate [cytosol]
   Genes: WP_091195514.1 and WP_091195516.1 and WP_091195519.1

30. D gluconate transport via proton symport (GLCNt2ir)
   H+ [extracellular space] + D Gluconate [extracellular space] → H+ [cytosol] + D Gluconate [cytosol]

31. D-glucuronate transport via proton symport, reversible (GLCURt2r)
   D-Glucuronate [extracellular space] + H+ [extracellular space] ⇌ D-Glucuronate [cytosol] + H+ [cytosol]

32. L-glutamine transport via ABC system (GLNabc), EC 3.6.3.21
   ATP [cytosol] + H2O [cytosol] + L-Glutamine [extracellular space] → ADP [cytosol] + L-Glutamine [cytosol] + H+ [cytosol] + Phosphate [cytosol]
   Genes: WP_091190944.1 and WP_091190946.1 and WP_091190954.1 and WP_091195131.1

33. L-glutamate transport via ABC system (GLUabc), EC 3.6.3.21
   ATP [cytosol] + H2O [cytosol] + L-Glutamate [extracellular space] → ADP [cytosol] + L-Glutamate [cytosol] + H+ [cytosol] + Phosphate [cytosol]
   Genes: WP_091193255.1 and WP_091195943.1

34. L glutamate transport via proton symport  reversible (GLUt2r)
   L-Glutamate [extracellular space] + H+ [extracellular space] ⇌ L-Glutamate [cytosol] + H+ [cytosol]
   Genes: WP_091190670.1

35. Glucan transport via ATP transporter (GLUCAN2abc)
   ATP [cytosol] + H2O [cytosol] + Beta-1,3/1,4-glucan (Barley, n=6, Glc beta1->3,4 Glc) [extracellular space] → ADP [cytosol] + H+ [cytosol] + Phosphate [cytosol] + Beta-1,3/1,4-glucan (Barley, n=6, Glc beta1->3,4 Glc) [cytosol]

36. Glucan transport via ATP transporter (GLUCANabc)
   ATP [cytosol] + H2O [cytosol] + Beta-1,3/1,4-glucan (Barley, n=4, Glc beta1->3,4 Glc) [extracellular space] → ADP [cytosol] + H+ [cytosol] + Phosphate [cytosol] + Beta-1,3/1,4-glucan (Barley, n=4, Glc beta1->3,4 Glc) [cytosol]

37. Na+/glutamate symport (GLUt4)
   L-Glutamate [extracellular space] + Sodium [extracellular space] → L-Glutamate [cytosol] + Sodium [cytosol]
   Genes: WP_091190670.1

38. Glycine betaine transport via ABC system (GLYBabc)
   ATP [cytosol] + H2O [cytosol] + Glycine betaine [extracellular space] → ADP [cytosol] + Glycine betaine [cytosol] + H+ [cytosol] + Phosphate [cytosol]
   Genes: WP_091199055.1 and WP_091199057.1 and WP_091199058.1 and WP_091199060.1

39. Glycine betaine transport via proton symport, reversible (GLYBt2r)
   Glycine betaine [extracellular space] + H+ [extracellular space] ⇌ Glycine betaine [cytosol] + H+ [cytosol]

40. Sn-Glycerol 3-phosphate transport via ABC system (GLYC3Pabc), EC 3.6.3.20
   ATP [cytosol] + H2O [cytosol] + Glycerol 3-phosphate [extracellular space] → ADP [cytosol] + Glycerol 3-phosphate [cytosol] + H+ [cytosol] + Phosphate [cytosol]
   Genes: WP_091193613.1 and WP_091194888.1 and WP_091195108.1

41. Hexadecanoate transport via proton symport (HDCAt2pp)
   H+ [periplasm] + Hexadecanoate (n-C16:0) [periplasm] → H+ [cytosol] + Hexadecanoate (n-C16:0) [cytosol]
   Genes: WP_091197523.1

42. Hexanesulfonate transport via ABC system (HEXSabc)
   ATP [cytosol] + H2O [cytosol] + Hexanesulfonate [extracellular space] → ADP [cytosol] + H+ [cytosol] + Phosphate [cytosol] + Hexanesulfonate [cytosol]

43. Mercury transport (HGt)
   Hg2+ [extracellular space] ⇌ Hg2+ [cytosol]
   Genes: WP_091200675.1

44. L histidine reversible transport via proton symport (HISt2r)
   H+ [extracellular space] + L-Histidine [extracellular space] ⇌ H+ [cytosol] + L-Histidine [cytosol]
   Genes: WP_091198777.1

45. Hydroquinone transport inout via proton symport (HQNt6)
   H+ [extracellular space] + Hydroquinone [extracellular space] ⇌ H+ [cytosol] + Hydroquinone [cytosol]

46. L-isoleucine transport via ABC system (ILEabc)
   ATP [cytosol] + H2O [cytosol] + L-Isoleucine [extracellular space] → ADP [cytosol] + H+ [cytosol] + L-Isoleucine [cytosol] + Phosphate [cytosol]
   Genes: WP_091191620.1 and WP_091195952.1 and WP_091195960.1 and WP_091198474.1 and WP_091198476.1

47. Isethionate transport via ABC system (ISTNTabc)
   ATP [cytosol] + H2O [cytosol] + Isethionate [extracellular space] → ADP [cytosol] + H+ [cytosol] + Phosphate [cytosol] + Isethionate [cytosol]

48. Lactose transport via ABC system (import) (LCTSabc)
   ATP [cytosol] + H2O [cytosol] + Lactose [extracellular space] → ADP [cytosol] + H+ [cytosol] + Lactose [cytosol] + Phosphate [cytosol]
   Genes: WP_091190792.1 and WP_091194885.1 and WP_091197801.1

49. L-leucine transport via ABC system (LEUabc)
   ATP [cytosol] + H2O [cytosol] + L-Leucine [extracellular space] → ADP [cytosol] + H+ [cytosol] + L-Leucine [cytosol] + Phosphate [cytosol]
   Genes: WP_091191620.1 and WP_091195952.1 and WP_091195960.1 and WP_091198474.1 and WP_091198476.1

50. Laminoribiose transport via ABC-transporter (LMN2abc)
   ATP [cytosol] + H2O [cytosol] + Laminaribiose [extracellular space] → ADP [cytosol] + H+ [cytosol] + Phosphate [cytosol] + Laminaribiose [cytosol]

51. L lysine transport out via proton antiport reversible (LYSt3r)
   L-Lysine [cytosol] + H+ [extracellular space] → H+ [cytosol] + L-Lysine [extracellular space]
   Genes: WP_091194251.1

52. L malate reversible transport via proton symport (MALt2r)
   H+ [extracellular space] + L-Malate [extracellular space] ⇌ H+ [cytosol] + L-Malate [cytosol]
   Genes: WP_091191615.1

53. Maltose transport via ABC system (MALTabc), EC 3.6.3.19
   ATP [cytosol] + H2O [cytosol] + Maltose [extracellular space] → ADP [cytosol] + H+ [cytosol] + Maltose [cytosol] + Phosphate [cytosol]
   Genes: WP_091195514.1 and WP_091195516.1 and WP_091195519.1

54. MALTHPabc
   ATP [cytosol] + H2O [cytosol] + Maltoheptaose [extracellular space] → ADP [cytosol] + H+ [cytosol] + Maltoheptaose [cytosol] + Phosphate [cytosol]
   Genes: WP_091195514.1 and WP_091195516.1 and WP_091195519.1

55. Mannotetraose transport via ABC transporter (MANTTRabc)
   ATP [cytosol] + H2O [cytosol] + Mannotetraose [extracellular space] → ADP [cytosol] + H+ [cytosol] + Phosphate [cytosol] + Mannotetraose [cytosol]

56. Magnesium transport in/out via permease (no H+) (MGt5)
   Magnesium [extracellular space] → Magnesium [cytosol]
   Genes: WP_091200848.1 or WP_091202745.1

57. Manganese transport in via proton symport (MNt2)
   H+ [extracellular space] + Mn2+ [extracellular space] → H+ [cytosol] + Mn2+ [cytosol]
   Genes: WP_091194385.1

58. Sodium proton antiporter (H:NA is 2) (NAt3_2)
   Sodium [cytosol] + 2 H+ [extracellular space] → 2 H+ [cytosol] + Sodium [extracellular space]
   Genes: WP_091192603.1

59. Nitrite transport in via proton symport, reversible (NO2t2r)
   H+ [extracellular space] + Nitrite [extracellular space] ⇌ H+ [cytosol] + Nitrite [cytosol]

60. O-antigen unit (O5) translocase (OAO5t3pp)
   H+ [periplasm] + Undecaprenyl diphosphate galactose-rhamnose-mannose-abequose-acetyl [cytosol] → H+ [cytosol] + Undecaprenyl diphosphate galactose-rhamnose-mannose-abequose-acetyl [periplasm]

61. O-antigen unit (O5) translocase (OAO5t3ex)
   Undecaprenyl diphosphate galactose-rhamnose-mannose-abequose-acetyl [periplasm] → Undecaprenyl diphosphate galactose-rhamnose-mannose-abequose-acetyl [extracellular space]

62. Pdima translocase (PDIMAT)
   Phthiocerol dimycocerosate A (Mtb) [cytosol] → Phthiocerol dimycocerosate A (Mtb) [extracellular space]

63. Phosphate transport via ABC system (PIabc), EC 3.6.3.27
   ATP [cytosol] + H2O [cytosol] + Phosphate [extracellular space] → ADP [cytosol] + H+ [cytosol] + 2 Phosphate [cytosol]
   Genes: WP_091198697.1 or WP_091202827.1

64. L-proline transport via ABC system (PROabc)
   ATP [cytosol] + H2O [cytosol] + L-Proline [extracellular space] → ADP [cytosol] + H+ [cytosol] + Phosphate [cytosol] + L-Proline [cytosol]
   Genes: WP_091199055.1 and WP_091199057.1 and WP_091199058.1 and WP_091199060.1

65. Putrescine transport via ABC system (PTRCabc), EC 3.6.3.31
   ATP [cytosol] + H2O [cytosol] + Putrescine [extracellular space] → ADP [cytosol] + H+ [cytosol] + Phosphate [cytosol] + Putrescine [cytosol]
   Genes: (WP_091190914.1 and WP_091190918.1 and WP_091190922.1 and WP_091190924.1) or (WP_091194850.1 and WP_091201336.1 and WP_091201339.1 and WP_091201341.1)

66. Agmatine/putrescine antiporter (periplasm) (AGMPTRCtpp)
   Putrescine [cytosol] + Agmatine [periplasm] ⇌ Agmatine [cytosol] + Putrescine [periplasm]

67. Raffinose transport in via proton symport (RAFFINt2)
   H+ [extracellular space] + Raffinose [extracellular space] → H+ [cytosol] + Raffinose [cytosol]

68. D-ribose transport via ABC system (RIBabc), EC 3.6.3.17
   ATP [cytosol] + H2O [cytosol] + D-Ribose [extracellular space] → ADP [cytosol] + H+ [cytosol] + Phosphate [cytosol] + D-Ribose [cytosol]
   Genes: (WP_091195514.1 and WP_091195516.1 and WP_091195519.1) or (WP_091195076.1 and WP_091195078.1 and WP_091195082.1 and WP_091202335.1)

69. Sulfate transport in via proton symport (SO4t2)
   H+ [extracellular space] + Sulfate [extracellular space] → H+ [cytosol] + Sulfate [cytosol]
   Genes: WP_091193368.1

70. Spermidine transport via ABC system (SPMDabc), EC 3.6.3.31
   ATP [cytosol] + H2O [cytosol] + Spermidine [extracellular space] → ADP [cytosol] + H+ [cytosol] + Phosphate [cytosol] + Spermidine [cytosol]
   Genes: WP_091190914.1 and WP_091190918.1 and WP_091190922.1 and WP_091190924.1

71. Sulfur diffusion (St)
   Sulfur [extracellular space] ⇌ Sulfur [cytosol]
   Genes: none (spontaneous)

72. Sucrose ABC transporter (periplasm) (SUCRabcpp_syn)
   ATP [cytosol] + H2O [cytosol] + Sucrose [periplasm] → ADP [cytosol] + H+ [cytosol] + Phosphate [cytosol] + Sucrose [cytosol]
   Genes: WP_091197338.1 and WP_091197341.1 and WP_091197344.1 and WP_091200602.1

73. Sulfoacetate transport via ABC system (SULAabc)
   ATP [cytosol] + H2O [cytosol] + Sulfoacetate [extracellular space] → ADP [cytosol] + H+ [cytosol] + Phosphate [cytosol] + Sulfoacetate [cytosol]

74. Trehalose  transport via ABC system (TREabc)
   ATP [cytosol] + H2O [cytosol] + Trehalose [extracellular space] → ADP [cytosol] + H+ [cytosol] + Phosphate [cytosol] + Trehalose [cytosol]
   Genes: WP_091195514.1 and WP_091195516.1 and WP_091195519.1

75. Uracil transport in via proton symport (URAt2)
   H+ [extracellular space] + Uracil [extracellular space] → H+ [cytosol] + Uracil [cytosol]
   Genes: WP_091191379.1

76. Urate permease (URATEt_1)
   H+ [extracellular space] + Urate [extracellular space] ⇌ H+ [cytosol] + Urate [cytosol]

77. L-valine transport via ABC system (VALabc)
   ATP [cytosol] + H2O [cytosol] + L-Valine [extracellular space] → ADP [cytosol] + H+ [cytosol] + Phosphate [cytosol] + L-Valine [cytosol]
   Genes: WP_091191620.1 and WP_091195952.1 and WP_091195960.1 and WP_091198474.1 and WP_091198476.1

78. Xylotriose ABC transport (XYL3abc)
   ATP [cytosol] + H2O [cytosol] + Xylotriose [extracellular space] → ADP [cytosol] + H+ [cytosol] + Phosphate [cytosol] + Xylotriose [cytosol]

79. D-xylose transport via ABC system (XYLabc)
   ATP [cytosol] + H2O [cytosol] + D-Xylose [extracellular space] → ADP [cytosol] + H+ [cytosol] + Phosphate [cytosol] + D-Xylose [cytosol]
   Genes: (WP_091193885.1 and WP_091193888.1 and WP_091198129.1) or (WP_091195514.1 and WP_091195516.1 and WP_091195519.1)

80. Oligo-xylan ABC transport (XYLANabc)
   ATP [cytosol] + H2O [cytosol] + Xylan (4 backbone units, 1 glcur side chain) [extracellular space] → ADP [cytosol] + H+ [cytosol] + Phosphate [cytosol] + Xylan (4 backbone units, 1 glcur side chain) [cytosol]

81. Xylobiose ABC transport (XYLBabc)
   ATP [cytosol] + H2O [cytosol] + Xylobiose [extracellular space] → ADP [cytosol] + H+ [cytosol] + Phosphate [cytosol] + Xylobiose [cytosol]

82. D-xylose transport in via proton symport (XYLt2)
   H+ [extracellular space] + D-Xylose [extracellular space] → H+ [cytosol] + D-Xylose [cytosol]
   Genes: WP_091197351.1

83. Cadminum transport out via antiport (CD2t4)
   Cadmium [cytosol] + H+ [extracellular space] + Potassium [extracellular space] → H+ [cytosol] + Potassium [cytosol] + Cadmium [extracellular space]
   Genes: WP_091202517.1

84. NAKtr
   Potassium [cytosol] + Sodium [extracellular space] → Sodium [cytosol] + Potassium [extracellular space]
   Genes: WP_091200028.1

85. Zinc transport out via antiport (ZN2t4)
   Zinc [cytosol] + H+ [extracellular space] + Potassium [extracellular space] → H+ [cytosol] + Potassium [cytosol] + Zinc [extracellular space]
   Genes: WP_091202517.1

86. Copper transport via ABC system (Cuabc), EC 3.6.3.4
   ATP [cytosol] + H2O [cytosol] + Cu2+ [extracellular space] → ADP [cytosol] + Cu2+ [cytosol] + H+ [cytosol] + Phosphate [cytosol]
   Genes: WP_091200679.1

87. Copper export via ATPase (Cut1), EC 3.6.3.4
   ATP [cytosol] + Cu2+ [cytosol] + H2O [cytosol] → ADP [cytosol] + H+ [cytosol] + Phosphate [cytosol] + Cu2+ [extracellular space]
   Genes: WP_091192203.1 or WP_091200679.1 or WP_091201796.1